A KEGG organism pathway
Organism: Orcinus orca (killer whale) (Eukaryotes > Animals > Mammals > Artiodactyla)
Projected from a reference pathway through KEGG orthologs, so not all of it need apply to this organism.

[Reaction sequence 1]
Step 1: L-Glutamate => 4-Aminobutanoate. L-Glutamate <=> 4-Aminobutanoate + CO2 (R00261, EC 4.1.1.15). Catalysed by glutamate decarboxylase: GAD2 (101276371), GAD1 (101287620).
Step 2: 4-Aminobutanoate <=> Succinate semialdehyde. 4-Aminobutanoate + 2-Oxoglutarate <=> Succinate semialdehyde + L-Glutamate (R01648, EC 2.6.1.19). Catalysed by 4-aminobutyrate aminotransferase / (S)-3-amino-2-methylpropionate transaminase: ABAT (101272599).
Step 3: Succinate semialdehyde => Succinate. Succinate semialdehyde + NAD+ + H2O <=> Succinate + NADH + H+ (R00713, EC 1.2.1.24). Catalysed by succinate-semialdehyde dehydrogenase: ALDH5A1 (101288482).

[Reaction sequence 2 (genes listed for only part of it)]
Step 1: Acetyl-CoA <=> Acetoacetyl-CoA. 2 Acetyl-CoA <=> CoA + Acetoacetyl-CoA (R00238, EC 2.3.1.9). Catalysed by acetyl-CoA C-acetyltransferase: ACAT1 (101272300), ACAT2 (101280006).
Step 2: Acetoacetyl-CoA + Acetyl-CoA => (S)-3-Hydroxy-3-methylglutaryl-CoA. (S)-3-Hydroxy-3-methylglutaryl-CoA + CoA <=> Acetyl-CoA + H2O + Acetoacetyl-CoA (R01978, EC 2.3.3.10). Catalysed by hydroxymethylglutaryl-CoA synthase: HMGCS1 (101283056), HMGCS2 (101284361).
Step 3: (S)-3-Hydroxy-3-methylglutaryl-CoA => Acetoacetate + Acetyl-CoA. (S)-3-Hydroxy-3-methylglutaryl-CoA <=> Acetyl-CoA + Acetoacetate (R01360, EC 4.1.3.4). Catalysed by hydroxymethylglutaryl-CoA lyase: HMGCLL1 (101271591), HMGCL (101288799).
Step 4: Acetoacetate <=> (R)-3-Hydroxybutanoate. (R)-3-Hydroxybutanoate + NAD+ <=> Acetoacetate + NADH + H+ (R01361, EC 1.1.1.30). Catalysed by 3-hydroxybutyrate dehydrogenase: BDH1 (101286731).
Step 5: From the product of step 3: Acetoacetate => Acetone. Reaction R01366. No gene is listed for this step.

[Further reactions]
  Acetoacetate <=> Acetoacetyl-CoA. Succinyl-CoA + Acetoacetate <=> Succinate + Acetoacetyl-CoA (R00410, EC 2.8.3.5). Catalysed by 3-oxoacid CoA-transferase: OXCT1 (101285661), 105747834, 117200095.
  Acetoacetate => Acetoacetyl-CoA. ATP + Acetoacetate + CoA <=> AMP + Diphosphate + Acetoacetyl-CoA (R01357, EC 6.2.1.16). Catalysed by acetoacetyl-CoA synthetase: AACS (101285796).
  Butanoyl-CoA => Crotonoyl-CoA. Butanoyl-CoA + FAD <=> FADH2 + Crotonoyl-CoA (R01175, EC 1.3.8.1). Catalysed by butyryl-CoA dehydrogenase: ACADS (101278842).
  Butanoic acid => Butanoyl-CoA. ATP + Butanoic acid + CoA <=> AMP + Diphosphate + Butanoyl-CoA (R01176, EC 6.2.1.2). Catalysed by medium-chain acyl-CoA synthetase: ACSM3 (101288721); medium-chain acyl-CoA ligase / lipoate-activating enzyme: 101287714, 117198746.
  Crotonoyl-CoA <=> (S)-3-Hydroxybutanoyl-CoA. (S)-3-Hydroxybutanoyl-CoA <=> Crotonoyl-CoA + H2O (R03026, EC 4.2.1.17). Catalysed by enoyl-CoA hydratase: ECHS1 (101276913); enoyl-CoA hydratase / 3-hydroxyacyl-CoA dehydrogenase / 3,2-trans-enoyl-CoA isomerase: EHHADH (101277611); enoyl-CoA hydratase / long-chain 3-hydroxyacyl-CoA dehydrogenase: HADHA (101286957).
  (S)-3-Hydroxybutanoyl-CoA <=> Acetoacetyl-CoA. (S)-3-Hydroxybutanoyl-CoA + NAD+ <=> Acetoacetyl-CoA + NADH + H+ (R01975, EC 1.1.1.35). Catalysed by 3-hydroxyacyl-CoA dehydrogenase: HADH (101288394); enoyl-CoA hydratase / 3-hydroxyacyl-CoA dehydrogenase / 3,2-trans-enoyl-CoA isomerase: EHHADH.
  2-Oxoglutarate => 2-Hydroxyglutarate. 2-Hydroxyglutarate + FAD <=> 2-Oxoglutarate + FADH2 (R03534, EC 1.1.99.2). Catalysed by 2-hydroxyglutarate dehydrogenase: L2HGDH (101284995).

The pathway described above: Butanoate metabolism - Orcinus orca (killer whale)
KEGG pathway oor00650
Class: Metabolism > Carbohydrate metabolism

[Modules complete in this genome]
  GABA (gamma-Aminobutyrate) shunt (M00027)
